Streptococcus periodonticum KCOM 2412
=====================================

Carbohydrate-active enzymes of this genome, by CAZy family (locus or protein name [GenBank protein]).
Taxonomy ID: 2490633
Lineage: cellular organisms; Bacteria; Bacillati; Bacillota; Bacilli; Lactobacillales; Streptococcaceae; Streptococcus
Glycoside Hydrolases (GH) in 21 proteins; GlycosylTransferases (GT) in 27 proteins; Carbohydrate Esterases (CE) in 2 proteins; Carbohydrate-Binding Modules (CBM) in 11 proteins

GH1
  EHW89_07855 [AZQ42361.1]
  EHW89_06395 (LacG) [AZQ42108.1]
  EHW89_07805 [AZQ42351.1]
  EHW89_07730 [AZQ42336.1]
GH8
  EHW89_07425 [AZQ42284.1]
GH13
  EHW89_04890 [AZQ41830.1]
  EHW89_02240 (TreC) [AZQ41344.1]
GH23
  EHW89_04360 [AZQ41732.1]
GH25
  EHW89_05915 [AZQ42020.1]
  EHW89_06100 [AZQ42055.1]
GH25+CBM50+CBM50
  EHW89_05600 [AZQ41958.1]
GH32
  EHW89_07280 [AZQ42257.1]
GH35
  EHW89_00355 [AZQ41025.1]
GH53+CBM61
  EHW89_06380 [AZQ42105.1]
GH73
  EHW89_03725 [AZQ41616.1]
GH77
  EHW89_08930 (MalQ) [AZQ42550.1]
GT2
  EHW89_03130 [AZQ41508.1]
  EHW89_07430 [AZQ42285.1]
  EHW89_03160 [AZQ42652.1]
  EHW89_03195 [AZQ41519.1]
  EHW89_07695 [AZQ42330.1]
  EHW89_08610 [AZQ42490.1]
GT2+GTnc
  EHW89_03175 [AZQ41515.1]
GT4
  EHW89_08645 [AZQ42497.1]
  EHW89_03230 [AZQ41525.1]
  EHW89_08650 [AZQ42498.1]
  EHW89_03185 [AZQ41517.1]
  EHW89_03190 [AZQ41518.1]
  EHW89_03235 [AZQ41526.1]
GT5
  EHW89_02960 (GlgA) [AZQ41477.1]
GT8
  EHW89_03155 [AZQ41512.1]
  EHW89_06935 [AZQ42208.1]
GT28
  EHW89_02155 [AZQ41328.1]
GT35
  EHW89_02965 [AZQ41478.1]
  EHW89_08925 (GlgP) [AZQ42549.1]
GT51
  EHW89_01830 [AZQ41269.1]
  EHW89_00995 [AZQ41124.1]
  EHW89_00620 [AZQ41076.1]
GT119
  EHW89_06095 [AZQ42054.1]
  EHW89_02830 [AZQ41454.1]
GTnc
  EHW89_03170 [AZQ41514.1]
  EHW89_08625 [AZQ42493.1]
CE4
  EHW89_03485 [AZQ41573.1]
CE9
  EHW89_01575 (NagA) [AZQ41223.1]
CBM41+CBM41+CBM48+GH13
  EHW89_07605 [AZQ42315.1]
CBM41+CBM48+GH13
  EHW89_04145 (PulA) [AZQ42661.1]
CBM48+GH13
  EHW89_02945 (GlgB) [AZQ41474.1]
CBM50
  EHW89_09205 [AZQ42599.1]
CBM50+GHnc
  EHW89_09230 [AZQ42604.1]
CBM68+CBM48+GH13
  EHW89_08965 (PulA) [AZQ42556.1]